Organism: Flavobacterium akiainvivens. Proteins placed by automatic annotation (unreviewed entries).

Member: glucose-6-phosphate isomerase (EC 5.3.1.9). Genes: pgi (AM493_13025, A0A0M9VIM8)
  alpha-D-glucose 6-phosphate = beta-D-fructose 6-phosphate [RHEA:11816]
Member: triose-phosphate isomerase (EC 5.3.1.1). Genes: tpiA (AM493_07800, A0A0M9VHT9)
  D-glyceraldehyde 3-phosphate = dihydroxyacetone phosphate [RHEA:18585]
Member: phosphoenolpyruvate carboxykinase (ATP) (EC 4.1.1.49). Genes: pckA (AM493_16315, A0A0M9VJF9)
  oxaloacetate + ATP = phosphoenolpyruvate + ADP + CO2 [RHEA:18617]

Pathway: gluconeogenesis (carbohydrate biosynthesis) in Flavobacterium akiainvivens.
